Arginine and proline metabolism in Calderihabitans maritimus KKC1
Subsystem of EMBL GEMs Calderihabitans maritimus KKC1, a genome-scale metabolic model of Calderihabitans maritimus KKC1. It holds 26 reactions and 25 genes.
The model file names no subsystems; reactions are grouped by the subsystem or pathway that their identifiers have in BiGG, VMH, KEGG or MetaCyc, so a group may be only a fragment of its pathway.

1. 4-aminobutyrate transaminase (ABTA), EC 2.6.1.19
   4-Aminobutanoate + 2-Oxoglutarate => L-Glutamate + Succinic semialdehyde  (cytosol)
   Genes: WP_088554252.1 or WP_088554703.1

2. N-acetylglutamate synthase (ACGS), EC 2.3.1.1
   Acetyl-CoA + L-Glutamate => N-Acetyl-L-glutamate + CoA + H+  (cytosol)
   Genes: WP_088552475.1 or WP_088555341.1

3. Acetylglutamate kinase (ACGK), EC 2.7.2.8
   N-Acetyl-L-glutamate + ATP => N-Acetyl-L-glutamyl 5-phosphate + ADP  (cytosol)
   Genes: WP_088552474.1

4. N-acetyl-g-glutamyl-phosphate reductase (AGPR), EC 1.2.1.38
   N-Acetyl-L-glutamate 5-semialdehyde + NADP+ + Phosphate <=> N-Acetyl-L-glutamyl 5-phosphate + H+ + NADPH  (cytosol)
   Genes: WP_088552476.1

5. Acetylornithine transaminase (ACOTA), EC 2.6.1.11
   N2-Acetyl-L-ornithine + 2-Oxoglutarate <=> N-Acetyl-L-glutamate 5-semialdehyde + L-Glutamate  (cytosol)
   Genes: WP_088552473.1

6. Glutamate 5-kinase (GLU5K), EC 2.7.2.11
   ATP + L-Glutamate => ADP + L-Glutamate 5-phosphate  (cytosol)
   Genes: WP_088554500.1

7. Glutamate-5-semialdehyde dehydrogenase (G5SD), EC 1.2.1.41
   L-Glutamate 5-phosphate + H+ + NADPH => L-Glutamate 5-semialdehyde + NADP+ + Phosphate  (cytosol)
   Genes: WP_088554545.1

8. L-glutamate 5-semialdehyde dehydratase (spontaneous) (G5SADs)
   L-Glutamate 5-semialdehyde => 1-Pyrroline-5-carboxylate + H+ + H2O  (cytosol)
   Genes: none (spontaneous)

9. Pyrroline-5-carboxylate reductase (P5CR), EC 1.5.1.2
   1-Pyrroline-5-carboxylate + 2 H+ + NADPH => NADP+ + L-Proline  (cytosol)
   Genes: WP_088553900.1

10. Pyrroline-5-carboxylate reductase(nadh) (P5CRx), EC 1.5.99.8
   1-Pyrroline-5-carboxylate + 2 H+ + NADH => NAD+ + L-Proline  (cytosol)
   Genes: WP_088553900.1

11. Adenosylmethionine decarboxylase (ADMDC), EC 4.1.1.50
   S-Adenosyl-L-methionine + H+ => S-Adenosylmethioninamine + CO2  (cytosol)
   Genes: WP_088553352.1

12. Spermidine synthase (SPMS), EC 2.5.1.16
   S-Adenosylmethioninamine + Putrescine => 5-Methylthioadenosine + H+ + Spermidine  (cytosol)
   Genes: WP_088554532.1

13. Methylthioadenosine nucleosidase (MTAN), EC 3.2.2.9
   5-Methylthioadenosine + H2O => 5-Methylthio-D-ribose + Adenine  (cytosol)
   Genes: WP_088553024.1

14. 5  methylthioadenosine phosphorylase (MTAP), EC 2.4.2.28
   5-Methylthioadenosine + Phosphate => Adenine + 5-Methylthio-5-deoxy-D-ribose 1-phosphate  (cytosol)
   Genes: WP_088552641.1 or WP_088553027.1

15. 5-methylthioribose-1-phosphate isomerase (MTRI), EC 5.3.1.23
   5-Methylthio-5-deoxy-D-ribose 1-phosphate <=> 5-Methylthio-5-deoxy-D-ribulose 1-phosphate  (cytosol)
   Genes: WP_088552640.1

16. 5-Methylthio-5-deoxy-D-ribulose 1-phosphate dehydratase (MDRPD), EC 4.2.1.109
   5-Methylthio-5-deoxy-D-ribulose 1-phosphate => H2O + 2,3-diketo-5-methylthio-1-phosphopentane  (cytosol)

17. 2,3-diketo-5-methylthio-1-phosphopentane degradation reaction (DKMPPD)
   H2O + O2 + 2,3-diketo-5-methylthio-1-phosphopentane => Formate + 2 H+ + Phosphate + 2-keto-4-methylthiobutyrate  (cytosol)

18. Carbamoyl-phosphate synthase (glutamine-hydrolysing) (CBPS), EC 6.3.5.5
   2 ATP + L-Glutamine + H2O + Bicarbonate => 2 ADP + Carbamoyl phosphate + L-Glutamate + 2 H+ + Phosphate  (cytosol)
   Genes: (WP_088553940.1 and WP_088553941.1) or (WP_088553940.1 and WP_088554451.1)

19. Ornithine carbamoyltransferase (OCBT), EC 2.1.3.3
   Carbamoyl phosphate + Ornithine <=> L-Citrulline + H+ + Phosphate  (cytosol)
   Genes: WP_088552472.1

20. Argininosuccinate synthase (ARGSS), EC 6.3.4.5
   L-Aspartate + ATP + L-Citrulline => AMP + N(omega)-(L-Arginino)succinate + H+ + Diphosphate  (cytosol)
   Genes: WP_088552471.1

21. Argininosuccinate lyase (ARGSL), EC 4.3.2.1
   N(omega)-(L-Arginino)succinate <=> L-Arginine + Fumarate  (cytosol)
   Genes: WP_088552470.1

22. Arginine decarboxylase (ARGDC), EC 4.1.1.19
   L-Arginine + H+ => Agmatine + CO2  (cytosol)
   Genes: WP_088553483.1

23. Agmatinase (AGMT), EC 3.5.3.11
   Agmatine + H2O => Putrescine + Urea  (cytosol)
   Genes: WP_088554547.1

24. Putrescine Transaminase (PTRCTA), EC 2.6.1.82
   2-Oxoglutarate + Putrescine => 4-Aminobutanal + L-Glutamate  (cytosol)
   Genes: WP_088552892.1 or WP_088554252.1

25. Ornithine Decarboxylase (ORNDC), EC 4.1.1.17
   H+ + Ornithine => CO2 + Putrescine  (cytosol)
   Genes: WP_088553483.1

26. Ornithine transaminase (ORNTA), EC 2.6.1.13
   2-Oxoglutarate + Ornithine => L-Glutamate + L-Glutamate 5-semialdehyde  (cytosol)
   Genes: WP_088552892.1